EMBL GEMs Alkalibacter saccharofermentans DSM 14828: Exchange and demand reactions
Organism: Alkalibacter saccharofermentans DSM 14828
132 reactions.

Boundary reactions, extracellular space, both ways: (S)-Propane-1,2-diol; D-Glucose; H2O; 1,3-Propanediol; 2-Dehydro-D-gluconate; H+; 2-Phosphoglycolate; L-Leucine; 3-Oxoadipate; L-Alanine; Chloride; 4-Aminobutanoate; Acetaldehyde; Acetate; Choline; Phosphate; Riboflavin; Ammonium; Adenine; L-Malate; D-Alanyl-D-alanine; L-Asparagine; L-Cysteine; D-Alanine; L-Glutamine; Glycine; L-Threonine; Cys-Gly; Maltose; Maltotriose; Fe3+; L-Lysine; Ornithine; Potassium; L-Proline; R R 2 3 Butanediol; Butyrate (n-C4:0); Benzoate; Calcium; 1,5-Diaminopentane; Choline sulfate; Magnesium; Mn2+; Co2+; Zinc; Succinate; CO2; Cytosine; Cu2+; Cu+; O2; L-Glutamate; D-Serine; D-Galacturonate; Fe2+; D-Fructose; D-Galactose; Galactitol; D-Glucosamine; Reduced glutathione; D-Glucarate; Beta-1,3/1,4-glucan (Barley, n=6, Glc beta1->3,4 Glc); Beta-1,3/1,4-glucan (Barley, n=4, Glc beta1->3,4 Glc); D-Glyceraldehyde; Glycine betaine; Glycerol; Oxidized glutathione; Hydrogen peroxide; Guanine; Hydrogen sulfide; Protoheme; 4-Hydroxyphenylacetate; Hypoxanthine; Isocitrate; Indole 3 acetaldehyde; L-Isoleucine; Lactose; L-alanine-L-glutamate; L-Lactate; Laminaribiose; D-Mannose; Two linked disacharide pentapeptide murein units (uncrosslinked, middle of chain); Two disacharide linked murein units, pentapeptide crosslinked tetrapeptide (A2pm->D-ala) (middle of chain); Two disacharide linked murein units, pentapeptide corsslinked tripeptide (A2pm->A2pm) (middle of chain); Three linked disacharide pentapeptide murein units (uncrosslinked, middle of chain); Three disacharide linked murein units (pentapeptide crosslinked tetrapeptide (A2pm->D-ala) tetrapeptide corsslinked tetrapeptide (A2pm->D-ala)) (middle of chain); Two disacharide linked murein units, tetrapeptide corsslinked tetrapeptide (A2pm->D-ala) (middle of chain); Three disacharide linked murein units (tetrapeptide crosslinked tetrapeptide (A2pm->D-ala) & tetrapeptide corsslinked tetrapeptide (A2pm->D-ala)) (middle of chain); Two linked disacharide pentapeptide and tetrapeptide murein units (uncrosslinked, middle of chain); Two linked disacharide tetrapeptide murein units (uncrosslinked, middle of chain); Two linked disacharide tetrapeptide and tripeptide murein units (uncrosslinked, middle of chain); Two linked disacharide pentapeptide and tripeptide murein units (uncrosslinked, middle of chain); Melibiose; L-Methionine; D-Mannitol; Molybdate; Undecaprenyl-diphospho-N-acetylmuramoyl-(N-acetylglucosamine)-L-ala-D-glu-meso-2,6-diaminopimeloyl-D-ala-D-ala; Undecaprenyl diphosphate; Methanesulfonate; Nitrogen; NMN; Nitrite; Undecaprenyl diphosphate galactose-rhamnose-mannose-abequose-acetyl; Propanal; Propionate (n-C3:0); Putrescine; Pullulan (n=1200 repeat units, alpha-1,4 and alph-1,6 bounds); Sulfate; L-Valine; Raffinose; Spermidine; Urea; D-Ribose; D-Sorbitol; Sulfur; Sucrose; Thymine; Trehalose; Undecaprenyl phosphate; Uracil; Xanthosine; Xylan (4 backbone units, 1 glcur side chain); Xylotriose; D-Xylose; Xylobiose; L-Xylulose.
Boundary reactions, cytosol, leaves the system: 4-Hydroxy-benzyl alcohol; 5'-deoxyribose; Bis-molybdopterin guanine dinucleotide; 4-hydroxy-5-methyl-3(2H)-furanone; Lipoate (protein bound); Siroheme.